Fatty acid degradation - Streptomyces griseoaurantiacus
KEGG pathway sgrs00071
Organism: Streptomyces griseoaurantiacus (Prokaryotes > Bacteria > Actinomycetota > Streptomyces)
Projected from a reference pathway through KEGG orthologs, so not all of it need apply to this organism.
Only part of this genome's gene assignments is listed here.
Class: Metabolism > Lipid metabolism

beta-Oxidation (module M00087, complete in this genome)
(1) Palmitoyl-CoA => trans-Hexadec-2-enoyl-CoA. Palmitoyl-CoA + FAD <=> trans-Hexadec-2-enoyl-CoA + FADH2 (R01279, EC 1.3.8.7). Catalysed by acyl-CoA dehydrogenase: V9K83_26200.
(2) trans-Hexadec-2-enoyl-CoA <=> (S)-3-Hydroxyhexadecanoyl-CoA. (S)-3-Hydroxyhexadecanoyl-CoA <=> trans-Hexadec-2-enoyl-CoA + H2O (R04738, EC 4.2.1.17). Catalysed by enoyl-CoA hydratase: V9K83_09335.
(3) (S)-3-Hydroxyhexadecanoyl-CoA <=> 3-Oxopalmitoyl-CoA. Reaction R04737.
(4) 3-Oxopalmitoyl-CoA <=> Tetradecanoyl-CoA + Acetyl-CoA. Reaction R03991.
(5) Tetradecanoyl-CoA => trans-Tetradec-2-enoyl-CoA. Tetradecanoyl-CoA + FAD <=> trans-Tetradec-2-enoyl-CoA + FADH2 (R03990, EC 1.3.8.7). Catalysed by acyl-CoA dehydrogenase: V9K83_26200.
(6) trans-Tetradec-2-enoyl-CoA <=> (S)-3-Hydroxytetradecanoyl-CoA. (S)-3-Hydroxytetradecanoyl-CoA <=> trans-Tetradec-2-enoyl-CoA + H2O (R04740, EC 4.2.1.17). Catalysed by enoyl-CoA hydratase: V9K83_09335.
(7) (S)-3-Hydroxytetradecanoyl-CoA <=> 3-Oxotetradecanoyl-CoA. Reaction R04739.
(8) 3-Oxotetradecanoyl-CoA <=> Lauroyl-CoA + Acetyl-CoA. Reaction R03858.
(9) Lauroyl-CoA => 2-trans-Dodecenoyl-CoA. Lauroyl-CoA + FAD <=> 2-trans-Dodecenoyl-CoA + FADH2 (R03857, EC 1.3.8.7). Catalysed by acyl-CoA dehydrogenase: V9K83_26200.
(10) 2-trans-Dodecenoyl-CoA <=> (S)-3-Hydroxydodecanoyl-CoA. (S)-3-Hydroxydodecanoyl-CoA <=> 2-trans-Dodecenoyl-CoA + H2O (R04170, EC 4.2.1.17). Catalysed by enoyl-CoA hydratase: V9K83_09335.
(11) (S)-3-Hydroxydodecanoyl-CoA <=> 3-Oxododecanoyl-CoA. Reaction R04741.
(12) 3-Oxododecanoyl-CoA <=> Decanoyl-CoA + Acetyl-CoA. Reaction R04742.
(13) Decanoyl-CoA => trans-Dec-2-enoyl-CoA. Decanoyl-CoA + FAD <=> trans-Dec-2-enoyl-CoA + FADH2 (R04754, EC 1.3.8.7). Catalysed by acyl-CoA dehydrogenase: V9K83_26200.
(14) trans-Dec-2-enoyl-CoA <=> (S)-Hydroxydecanoyl-CoA. (S)-Hydroxydecanoyl-CoA <=> trans-Dec-2-enoyl-CoA + H2O (R04744, EC 4.2.1.17). Catalysed by enoyl-CoA hydratase: V9K83_09335.
(15) (S)-Hydroxydecanoyl-CoA <=> 3-Oxodecanoyl-CoA. Reaction R04743.
(16) 3-Oxodecanoyl-CoA <=> Octanoyl-CoA + Acetyl-CoA. Reaction R03778.
(17) Octanoyl-CoA => trans-Oct-2-enoyl-CoA. Octanoyl-CoA + FAD <=> trans-Oct-2-enoyl-CoA + FADH2 (R03777, EC 1.3.8.7). Catalysed by acyl-CoA dehydrogenase: V9K83_26200.
(18) trans-Oct-2-enoyl-CoA <=> (S)-3-Hydroxyoctanoyl-CoA. (S)-3-Hydroxyoctanoyl-CoA <=> trans-Oct-2-enoyl-CoA + H2O (R04746, EC 4.2.1.17). Catalysed by enoyl-CoA hydratase: V9K83_09335.
(19) (S)-3-Hydroxyoctanoyl-CoA <=> 3-Oxooctanoyl-CoA. Reaction R04745.
(20) 3-Oxooctanoyl-CoA <=> Hexanoyl-CoA + Acetyl-CoA. Reaction R04747.
(21) Hexanoyl-CoA => trans-Hex-2-enoyl-CoA. Hexanoyl-CoA + FAD <=> trans-Hex-2-enoyl-CoA + FADH2 (R04751, EC 1.3.8.7). Catalysed by acyl-CoA dehydrogenase: V9K83_26200.
(22) trans-Hex-2-enoyl-CoA <=> (S)-Hydroxyhexanoyl-CoA. (S)-Hydroxyhexanoyl-CoA <=> trans-Hex-2-enoyl-CoA + H2O (R04749, EC 4.2.1.17). Catalysed by enoyl-CoA hydratase: V9K83_09335.
(23) (S)-Hydroxyhexanoyl-CoA <=> 3-Oxohexanoyl-CoA. Reaction R04748.
(24) 3-Oxohexanoyl-CoA <=> Butanoyl-CoA + Acetyl-CoA. Reaction R01177.
(25) Butanoyl-CoA => Crotonoyl-CoA. Butanoyl-CoA + FAD <=> FADH2 + Crotonoyl-CoA (R01175, EC 1.3.8.7). Catalysed by acyl-CoA dehydrogenase: V9K83_26200.
(26) Crotonoyl-CoA <=> (S)-3-Hydroxybutanoyl-CoA. (S)-3-Hydroxybutanoyl-CoA <=> Crotonoyl-CoA + H2O (R03026, EC 4.2.1.17). Catalysed by enoyl-CoA hydratase: V9K83_09335.
(27) (S)-3-Hydroxybutanoyl-CoA <=> Acetoacetyl-CoA. Reaction R01975.
(28) Acetoacetyl-CoA <=> Acetyl-CoA. Reaction R00238.

Further reactions
Primary alcohol <=> Aldehyde. Primary alcohol + NAD+ <=> Aldehyde + NADH + H+ (R00623, EC 1.1.1.1). Catalysed by alcohol dehydrogenase: V9K83_00500; acetaldehyde dehydrogenase / alcohol dehydrogenase: adhE (V9K83_03565).
Aldehyde <=> Fatty acid. Aldehyde + NAD+ + H2O <=> Fatty acid + NADH + H+ (R00631, EC 1.2.1.3). Catalysed by aldehyde dehydrogenase (NAD+): V9K83_04135, V9K83_12170.

Modules complete in this genome
beta-Oxidation (M00087)
